LPS lipid A biosynthesis in Streptomyces seoulensis

Class: Bacterial outer membrane biogenesis. Proteins placed by automatic annotation (unreviewed entries).

Member: glucosamine-1-phosphate N-acetyltransferase (EC 2.3.1.157); UDP-N-acetylglucosamine diphosphorylase (EC 2.7.7.23). Genes: glmU (D0Z67_11725, A0A4V0ZZF5)
  alpha-D-glucosamine 1-phosphate + acetyl-CoA = N-acetyl-alpha-D-glucosamine 1-phosphate + CoA + H(+) [RHEA:13725]
  N-acetyl-alpha-D-glucosamine 1-phosphate + UTP + H(+) = UDP-N-acetyl-alpha-D-glucosamine + diphosphate [RHEA:13509]
